Pathway: Histidine metabolism - Deinococcus radiopugnans
KEGG pathway dsw00340
Organism: Deinococcus radiopugnans (Prokaryotes > Bacteria > Deinococcota > Deinococcus)
Genes are placed on KEGG's reference pathway by orthology. The organism may not use every step.
Class: Metabolism > Amino acid metabolism

Histidine biosynthesis, PRPP => histidine (module M00026, partly present):
(1) 5-Phospho-alpha-D-ribose 1-diphosphate <=> 1-(5-Phospho-D-ribosyl)-ATP. 1-(5-Phospho-D-ribosyl)-ATP + Diphosphate <=> ATP + 5-Phospho-alpha-D-ribose 1-diphosphate (R01071, EC 2.4.2.17). Catalysed by ATP phosphoribosyltransferase: QR90_04645; ATP phosphoribosyltransferase regulatory subunit: QR90_04640.
(2) 1-(5-Phospho-D-ribosyl)-ATP => Phosphoribosyl-AMP. 1-(5-Phospho-D-ribosyl)-ATP + H2O <=> Phosphoribosyl-AMP + Diphosphate (R04035, EC 3.6.1.31). Catalysed by phosphoribosyl-AMP cyclohydrolase / phosphoribosyl-ATP pyrophosphohydrolase: QR90_01235.
(3) Phosphoribosyl-AMP => 5-(5-Phospho-D-ribosylaminoformimino)-1-(5-phosphoribosyl)-imidazole-4-carboxamide. Phosphoribosyl-AMP + H2O <=> 5-(5-Phospho-D-ribosylaminoformimino)-1-(5-phosphoribosyl)-imidazole-4-carboxamide (R04037, EC 3.5.4.19). Catalysed by phosphoribosyl-AMP cyclohydrolase / phosphoribosyl-ATP pyrophosphohydrolase: QR90_01235.
(4) 5-(5-Phospho-D-ribosylaminoformimino)-1-(5-phosphoribosyl)-imidazole-4-carboxamide <=> N-(5'-Phospho-D-1'-ribulosylformimino)-5-amino-1-(5''-phospho-D-ribosyl)-4-imidazolecarboxamide (R04640, EC 5.3.1.16). Catalysed by phosphoribosyl isomerase A: QR90_08120.
(5) N-(5'-Phospho-D-1'-ribulosylformimino)-5-amino-1-(5''-phospho-D-ribosyl)-4-imidazolecarboxamide => D-erythro-1-(Imidazol-4-yl)glycerol 3-phosphate. N-(5'-Phospho-D-1'-ribulosylformimino)-5-amino-1-(5''-phospho-D-ribosyl)-4-imidazolecarboxamide + L-Glutamine <=> D-erythro-1-(Imidazol-4-yl)glycerol 3-phosphate + 1-(5'-Phosphoribosyl)-5-amino-4-imidazolecarboxamide + L-Glutamate (R04558, EC 4.3.2.10). Catalysed by imidazole glycerol-phosphate synthase subunit HisF: QR90_01240; imidazole glycerol-phosphate synthase subunit HisH: QR90_10215.
(6) D-erythro-1-(Imidazol-4-yl)glycerol 3-phosphate => 3-(Imidazol-4-yl)-2-oxopropyl phosphate. D-erythro-1-(Imidazol-4-yl)glycerol 3-phosphate <=> 3-(Imidazol-4-yl)-2-oxopropyl phosphate + H2O (R03457, EC 4.2.1.19). Catalysed by imidazoleglycerol-phosphate dehydratase: QR90_10220.
(7) 3-(Imidazol-4-yl)-2-oxopropyl phosphate <=> L-Histidinol phosphate. L-Histidinol phosphate + 2-Oxoglutarate <=> 3-(Imidazol-4-yl)-2-oxopropyl phosphate + L-Glutamate (R03243, EC 2.6.1.9). Catalysed by histidinol-phosphate aminotransferase: QR90_04805.
(8) L-Histidinol phosphate => L-Histidinol. Reaction R03013. No gene is listed for this step.
(9) L-Histidinol => L-Histidinal. L-Histidinol + NAD+ <=> L-Histidinal + NADH + H+ (R03012, EC 1.1.1.23). Catalysed by histidinol dehydrogenase: QR90_01295.
(10) L-Histidinal => L-Histidine. L-Histidinal + H2O + NAD+ <=> L-Histidine + NADH + H+ (R01163, EC 1.1.1.23). Catalysed by histidinol dehydrogenase: QR90_01295.

Histidine degradation, histidine => N-formiminoglutamate => glutamate (module M00045, partly present):
(1) L-Histidine => Urocanate. L-Histidine <=> Urocanate + Ammonia (R01168, EC 4.3.1.3). Catalysed by histidine ammonia-lyase: QR90_09395.
(2) Urocanate => 4-Imidazolone-5-propanoate. 4-Imidazolone-5-propanoate <=> Urocanate + H2O (R02914, EC 4.2.1.49). Catalysed by urocanate hydratase: QR90_09410.
(3) 4-Imidazolone-5-propanoate => N-Formimino-L-glutamate. 4-Imidazolone-5-propanoate + H2O <=> N-Formimino-L-glutamate (R02288, EC 3.5.2.7). Catalysed by imidazolonepropionase: QR90_09400.
(4) N-Formimino-L-glutamate => N-Formyl-L-glutamate. Reaction R02286. No gene is listed for this step.
(5) N-Formyl-L-glutamate => L-Glutamate. Reaction R00525. No gene is listed for this step.

Further reactions:
Imidazole-4-acetaldehyde => Imidazole-4-acetate. Imidazole-4-acetaldehyde + NAD+ + H2O <=> Imidazole-4-acetate + NADH + H+ (R04065, EC 1.2.1.3). Catalysed by aldehyde dehydrogenase (NAD+): QR90_04100.
N-Methylhistamine => Methylimidazole acetaldehyde. N-Methylhistamine + H2O + Oxygen <=> Methylimidazole acetaldehyde + Ammonia + Hydrogen peroxide (R04674, EC 1.4.3.4). Catalysed by monoamine oxidase: QR90_05875, QR90_11120.
